One subsystem of EMBL GEMs Saprospira grandis str Lewin, a genome-scale metabolic model of Saprospira grandis str Lewin: 56 reactions and 4 genes.
The model file names no subsystems; reactions are grouped by the subsystem or pathway that their identifiers have in BiGG, VMH, KEGG or MetaCyc, so a group may be only a fragment of its pathway.

1. LalaDgluMdap (tripeptide) transport via diffusion (extracellular to periplasm)
   L-alanine-D-glutamate-meso-2,6-diaminoheptanedioate [extracellular space] <-> L-alanine-D-glutamate-meso-2,6-diaminoheptanedioate [periplasm]

2. 4-hydroxy-benzyl alcohol transport via diffusion (extracellular to periplasm)
   4-Hydroxy-benzyl alcohol [extracellular space] <-> 4-Hydroxy-benzyl alcohol [periplasm]
   Genes: WP_015693932.1 or WP_041329716.1

3. Acetoacetate transport via diffusion (extracellular to periplasm)
   Acetoacetate [extracellular space] <-> Acetoacetate [periplasm]

4. Acetate transport via diffusion (extracellular to periplasm)
   Acetate [extracellular space] <-> Acetate [periplasm]
   Genes: WP_015693932.1 or WP_041329716.1

5. GlcNAc-anhMurNAc transport via diffusion (extracellular to periplasm)
   N-Acetyl-D-glucosamine(anhydrous)N-Acetylmuramic acid [extracellular space] <-> N-Acetyl-D-glucosamine(anhydrous)N-Acetylmuramic acid [periplasm]

6. Arsenite transport via diffusion (extracellular to periplasm)
   Arsenite [extracellular space] <-> Arsenite [periplasm]

7. L-aspartate transport via diffusion (extracellular to periplasm)
   L-Aspartate [extracellular space] <-> L-Aspartate [periplasm]

8. Butyrate transport via diffusion (extracellular to periplasm)
   Butyrate (n-C4:0) [extracellular space] <-> Butyrate (n-C4:0) [periplasm]
   Genes: WP_015693932.1 or WP_041329716.1

9. Calcium (Ca+2) transport via diffusion (extracellular to periplasm), EC 3.6.3.8
   Calcium [extracellular space] <-> Calcium [periplasm]
   Genes: WP_015693932.1 or WP_041329716.1

10. Cadmium (Cd+2) transport via diffusion (extracellular to periplasm)
   Cadmium [extracellular space] <-> Cadmium [periplasm]
   Genes: WP_015693932.1 or WP_041329716.1

11. Chloride (Cl-1) transport via diffusion (extracellular to periplasm)
   Chloride [extracellular space] <-> Chloride [periplasm]
   Genes: WP_015693932.1 or WP_041329716.1

12. CO2 transport via diffusion (extracellular to periplasm)
   CO2 [extracellular space] <-> CO2 [periplasm]
   Genes: WP_015693932.1 or WP_041329716.1

13. Cobalt (Co+2) transport via diffusion (extracellular to periplasm)
   Co2+ [extracellular space] <-> Co2+ [periplasm]
   Genes: WP_015693932.1 or WP_041329716.1

14. Copper (Cu+2) transport via diffusion (extracellular to periplasm)
   Cu2+ [extracellular space] <-> Cu2+ [periplasm]
   Genes: WP_015693932.1 or WP_041329716.1

15. D-Alanine transport via diffusion (extracellular to periplasm)
   D-Alanine [extracellular space] <-> D-Alanine [periplasm]

16. Decanoate transport via diffusion (extracellular to periplasm)
   Decanoate (n-C10:0) [extracellular space] <-> Decanoate (n-C10:0) [periplasm]

17. D-serine transport via diffusion (extracellular to periplasm)
   D-Serine [extracellular space] <-> D-Serine [periplasm]

18. Ethanol transport via diffusion (extracellular to periplasm)
   Ethanol [extracellular space] <-> Ethanol [periplasm]
   Genes: WP_015693932.1 or WP_041329716.1

19. Formaldehyde transport via diffusion (extracellular to periplasm)
   Formaldehyde [extracellular space] <-> Formaldehyde [periplasm]

20. Iron (II) transport via diffusion (extracellular to periplasm)
   Fe2+ [extracellular space] <-> Fe2+ [periplasm]
   Genes: WP_015693932.1 or WP_041329716.1

21. Iron (III) transport via diffusion (extracellular to periplasm)
   Fe3+ [extracellular space] <-> Fe3+ [periplasm]
   Genes: WP_015693932.1 or WP_041329716.1

22. Formate transport via diffusion (extracellular to periplasm)
   Formate [extracellular space] <-> Formate [periplasm]
   Genes: WP_015693932.1 or WP_041329716.1

23. D-glucuronat transport via diffusion (extracellular to periplasm)
   D-Glucuronate [extracellular space] <-> D-Glucuronate [periplasm]
   Genes: WP_015693932.1 or WP_041329716.1

24. Glycerol transport via diffusion (extracellular to periplasm)
   Glycerol [extracellular space] <-> Glycerol [periplasm]
   Genes: WP_015693932.1 or WP_041329716.1

25. Glutathione transport via diffusion (extracellular to periplasm)
   Reduced glutathione [extracellular space] <-> Reduced glutathione [periplasm]

26. H2O transport via diffusion (extracellular to periplasm)
   H2O [extracellular space] <-> H2O [periplasm]
   Genes: WP_015691742.1 or WP_015693058.1 or WP_015693932.1 or WP_041329716.1 (can also be spontaneous)

27. H2s transport via diffusion (extracellular to periplasm)
   Hydrogen sulfide [extracellular space] <-> Hydrogen sulfide [periplasm]

28. Hydrogen transport via diffusion (extracellular to periplasm)
   H2 [extracellular space] <-> H2 [periplasm]
   Genes: WP_015693932.1 or WP_041329716.1

29. L-histidine transport via diffusion (extracellular to periplasm)
   L-Histidine [extracellular space] <-> L-Histidine [periplasm]

30. Proton transport via diffusion (extracellular to periplasm)
   H+ [extracellular space] <-> H+ [periplasm]
   Genes: WP_015693932.1 or WP_041329716.1

31. Hexanoate transport via diffusion (extracellular to periplasm)
   Hexanoate (n-C6:0) [extracellular space] <-> Hexanoate (n-C6:0) [periplasm]

32. Hypoxanthine transport via diffusion (extracellular to periplasm)
   Hypoxanthine [extracellular space] <-> Hypoxanthine [periplasm]
   Genes: WP_015693932.1 or WP_041329716.1

33. L-isoleucine transport via diffusion (extracellular to periplasm)
   L-Isoleucine [extracellular space] <-> L-Isoleucine [periplasm]
   Genes: WP_015693932.1 or WP_041329716.1

34. Potassium transport via diffusion (extracellular to periplasm)
   Potassium [extracellular space] <-> Potassium [periplasm]
   Genes: WP_015693932.1 or WP_041329716.1

35. L-alanyl-L-glutamate transport via diffusion (extracellular to periplasm)
   L-alanine-L-glutamate [extracellular space] <-> L-alanine-L-glutamate [periplasm]

36. L-leucine transport via diffusion (extracellular to periplasm)
   L-Leucine [extracellular space] <-> L-Leucine [periplasm]
   Genes: WP_015693932.1 or WP_041329716.1

37. Methanol transport via diffusion (extracellular to periplasm)
   Methanol [extracellular space] <-> Methanol [periplasm]
   Genes: WP_015693932.1 or WP_041329716.1

38. Magnesium (Mg+2) transport via diffusion (extracellular to periplasm)
   Magnesium [extracellular space] <-> Magnesium [periplasm]
   Genes: WP_015693932.1 or WP_041329716.1

39. Manganese (Mn+2) transport via diffusion (extracellular to periplasm)
   Mn2+ [extracellular space] <-> Mn2+ [periplasm]
   Genes: WP_015693932.1 or WP_041329716.1

40. Sodium transport via diffusion (extracellular to periplasm)
   Sodium [extracellular space] <-> Sodium [periplasm]
   Genes: WP_015693932.1 or WP_041329716.1

41. Ammonia transport via diffusion (extracellular to periplasm)
   Ammonium [extracellular space] <-> Ammonium [periplasm]
   Genes: WP_015693932.1 or WP_041329716.1 (can also be spontaneous)

42. Nickel transport via diffusion (extracellular to periplasm)
   Nickel [extracellular space] <-> Nickel [periplasm]
   Genes: WP_015693932.1 or WP_041329716.1

43. Nitrite transport via diffusion (extracellular to periplasm)
   Nitrite [extracellular space] <-> Nitrite [periplasm]
   Genes: WP_015693932.1 or WP_041329716.1

44. Nitrate transport via diffusion (extracellular to periplasm)
   Nitrate [extracellular space] <-> Nitrate [periplasm]
   Genes: WP_015693932.1 or WP_041329716.1

45. Octanoate transport via diffusion (extracellular to periplasm)
   Octanoate (n-C8:0) [extracellular space] <-> Octanoate (n-C8:0) [periplasm]

46. Phosphate transport via diffusion (extracellular to periplasm)
   Phosphate [extracellular space] <-> Phosphate [periplasm]
   Genes: WP_015693932.1 or WP_041329716.1

47. Propionate transport via diffusion
   Propionate (n-C3:0) [extracellular space] <-> Propionate (n-C3:0) [periplasm]
   Genes: WP_015693932.1 or WP_041329716.1

48. L-Prolinylglycine transport via diffusion (extracellular to periplasm)
   L-Prolinylglycine [extracellular space] <-> L-Prolinylglycine [periplasm]

49. Putrescine transport via diffusion (extracellular to periplasm)
   Putrescine [extracellular space] <-> Putrescine [periplasm]

50. Pyruvate transport via diffusion (extracellular to periplasm)
   Pyruvate [extracellular space] <-> Pyruvate [periplasm]
   Genes: WP_015693932.1 or WP_041329716.1

51. Sulfite transport via diffusion (extracellular to periplasm)
   Sulfite [extracellular space] <-> Sulfite [periplasm]
   Genes: WP_015693932.1 or WP_041329716.1

52. Sulfate transport via diffusion (extracellular to periplasm)
   Sulfate [extracellular space] <-> Sulfate [periplasm]
   Genes: WP_015693932.1 or WP_041329716.1

53. Taurine transport via diffusion (extracellular to periplasm)
   Taurine [extracellular space] <-> Taurine [periplasm]
   Genes: WP_015693932.1 or WP_041329716.1

54. Thiosulfate transport via diffusion (extracellular to periplasm)
   Thiosulfate [extracellular space] <-> Thiosulfate [periplasm]
   Genes: WP_015693932.1 or WP_041329716.1

55. L-valine transport via diffusion (extracellular to periplasm)
   L-Valine [extracellular space] <-> L-Valine [periplasm]
   Genes: WP_015693932.1 or WP_041329716.1

56. Zinc (Zn+2) transport via diffusion (extracellular to periplasm)
   Zinc [extracellular space] <-> Zinc [periplasm]
   Genes: WP_015693932.1 or WP_041329716.1

Genes: WP_015693932.1, WP_041329716.1, WP_015691742.1, WP_015693058.1

Subsystem: Transport, Outer Membrane Porin